Hydrogen sulfide biosynthesis in Apostasia shenzhenica

Class: Sulfur metabolism. Proteins placed by automatic annotation (unreviewed entries).

Sub-pathway: sulfite from sulfate
Step 2 of 3: adenylyl-sulfate kinase (EC 2.7.1.25). Genes: AKN1 (AXF42_Ash009133, A0A2I0ADK9)
  adenosine 5'-phosphosulfate + ATP = 3'-phosphoadenylyl sulfate + ADP + H(+) [RHEA:24152]
